A KEGG organism pathway
Organism: Vulpes vulpes (red fox) (Eukaryotes > Animals > Mammals > Carnivora)
The steps and any description are KEGG's general ones. This genome's genes are matched to them by orthology.

[Interactions and regulation (reference wiring, genes placed by orthology)]
  Estradiol-17beta binds ESR1/ESR2.
  Estradiol-17beta activates GPER1.
  GPER1 activates GNAS/112932169 [GNAS].
  GNAS/112932169 [GNAS] activates SRC and ADCY1 group (ADCY1, ADCY2, ADCY3, ADCY4, ADCY5, ADCY6, ADCY7, ADCY8, ADCY9).
  SRC activates MMP2/MMP9.
  MMP2/MMP9 activates HBEGF.
  HBEGF activates HBEGF.
  HBEGF activates EGFR.
  EGFR activates SHC1 group (SHC1, SHC2, SHC3, SHC4) and PIK3CD group (PIK3CD, PIK3CA, PIK3CB, PIK3R2, PIK3R3, PIK3R1).
  SHC1 group activates GRB2.
  GRB2 activates SOS2/SOS1.
  SOS2/SOS1 activates HRAS/KRAS/NRAS.
  HRAS/KRAS/NRAS activates RAF1.
  RAF1 activates MAP2K2.
  MAP2K2 activates MAPK1/MAPK3.
  MAPK1/MAPK3 activates ESR1/ESR2 and CREB1 group (CREB1, ATF2, ATF4, CREB3L2, CREB3L4, CREB3L1, CREB3, CREB3L3, CREB5, ATF6B) by phosphorylation.
  ESR1/ESR2 binds FOS/JUN/SP1.
  PIK3CD group indirectly activates AKT3/AKT2/AKT1.
  ADCY1 group activates 3',5'-Cyclic AMP.
  3',5'-Cyclic AMP activates PRKACA/PRKACB.
  PRKACA/PRKACB inhibits RAF1.
  The complex of NCOA1/NCOA2/NCOA3 + ESR1/ESR2 induces expression of BCL2, EBAG9, KRT38 group (KRT38, KRT17, KRT36, KRT35, KRT14, KRT32, KRT16, KRT19, KRT15, KRT9, KRT12, KRT10, KRT20, KRT39, KRT23, KRT24, KRT40, KRT18, 112910765 [KRT1], 112910776 [KRT1], 112910782 [KRT1], 112910785 [KRT1], 112910786 [KRT1], 112910787 [KRT1], 112910804 [KRT1], 112910805 [KRT1], 112910806 [KRT1], 112917758 [KRT1], 112918037 [KRT1], 112918038 [KRT1]), CTSD, PGR and GREB1.
  The complex of NCOA1/NCOA2/NCOA3 + ESR1/ESR2 induces expression of PGR and RARA.
  POMC activates OPRM1.
  OPRM1 activates GNAI2 group (GNAI2, GNAI3, GNAI1, GNAO1).
  GNAI2 group activates KCNJ3 group (KCNJ3, KCNJ6, KCNJ9, KCNJ5).
  4-Aminobutanoate activates GABBR1/GABBR2.
  GABBR1/GABBR2 activates GNAI2 group.
  GRM1 activates 112922087 [GNAQ].
  112922087 [GNAQ] activates PLCB2 group (PLCB2, PLCB3, PLCB4, PLCB1).
  PLCB2 group activates Diacylglycerol and D-myo-Inositol 1,4,5-trisphosphate.
  D-myo-Inositol 1,4,5-trisphosphate activates ITPR1/ITPR2/ITPR3.
  Diacylglycerol activates PRKCD.
  PRKCD activates ADCY1 group.
  PRKACA/PRKACB inhibits KCNJ3 group.
  PRKACA/PRKACB activates CREB1 group by phosphorylation.
  Calcium cation activates CALM1 group (CALM1, CALML5, CALM2, CALML6, CALML4, CALM3, CALML3, 112927180 [CALM]).
  CALM1 group activates NOS3.
  NOS3 activates Nitric oxide.
  Nitric oxide activates CREB1 group.
  Estradiol-17beta activates ESR1/ESR2.
  ESR1/ESR2 activates SRC.
  SRC activates PIK3CD group and HRAS/KRAS/NRAS.
  AKT3/AKT2/AKT1 activates NOS3.

[Genes]
  PIK3CD (112924665): phosphatidylinositol 4,5-bisphosphate 3-kinase catalytic subunit delta isoform [K00922; EC 2.7.1.153]
  PIK3CA (112926217): phosphatidylinositol 4,5-bisphosphate 3-kinase catalytic subunit alpha isoform [K00922; EC 2.7.1.153]
  PIK3CB (112934961): phosphatidylinositol 4,5-bisphosphate 3-kinase catalytic subunit beta isoform [K00922; EC 2.7.1.153]
  CTSD (112924136): cathepsin D [K01379; EC 3.4.23.5]
  MMP2 (112929621): 72 kDa type IV collagenase [K01398; EC 3.4.24.24]
  MMP9 (112931929): matrix metalloproteinase-9 [K01403; EC 3.4.24.35]
  BCL2 (112919203): apoptosis regulator Bcl-2 [K02161]
  CALM1 (112907343): calmodulin-1 [K02183]
  CALML5 (112907557): calmodulin-like protein 5 [K02183]
  CALM2 (112915227): calmodulin-2 [K02183]
  CALML6 (112926172): calmodulin-like protein 6 isoform X1 [K02183]
  112927180: calmodulin-alpha-like [K02183]
  CALML4 (112930936): calmodulin-like protein 4 [K02183]
  CALM3 (112931188): calmodulin-3 [K02183]
  CALML3 (112933710): calmodulin-like protein 3 [K02183]
  PIK3R2 (112913170): phosphatidylinositol 3-kinase regulatory subunit beta [K02649]
  PIK3R3 (112914774): phosphatidylinositol 3-kinase regulatory subunit gamma isoform X1 [K02649]
  PIK3R1 (112935820): phosphatidylinositol 3-kinase regulatory subunit alpha isoform X1 [K02649]
  HRAS (112914428): GTPase HRas isoform X1 [K02833]
  SOS2 (112921310): son of sevenless homolog 2 [K03099]
  SOS1 (112935267): son of sevenless homolog 1 isoform X1 [K03099]
  112913616: heat shock 70 kDa protein 1-like [K03283]
  112913617: heat shock 70 kDa protein 1 [K03283]
  112913732: heat shock 70 kDa protein 1-like [K03283]
  HSPA8 (112920302): heat shock cognate 71 kDa protein [K03283]
  112931963: heat shock cognate 71 kDa protein-like [K03283]
  HSP90AB1 (112914033): LOW QUALITY PROTEIN: heat shock protein HSP 90-beta [K04079]
  HSP90AA1 (112930276): heat shock protein HSP 90-alpha [K04079]
  OPRM1 (112919536): mu-type opioid receptor [K04215]
  GPER1 (112929289): G-protein coupled estrogen receptor 1 [K04246]
  PRKACA (112908063): cAMP-dependent protein kinase catalytic subunit alpha [K04345; EC 2.7.11.11]
  PRKACB (112924478): cAMP-dependent protein kinase catalytic subunit beta isoform X1 [K04345; EC 2.7.11.11]
  EGFR (112925820): epidermal growth factor receptor [K04361; EC 2.7.10.1]
  GRB2 (112920790): growth factor receptor-bound protein 2 [K04364]
  RAF1 (112933694): RAF proto-oncogene serine/threonine-protein kinase isoform X1 [K04366; EC 2.7.11.1]
  MAP2K2 (112935545): dual specificity mitogen-activated protein kinase kinase 2 [K04369; EC 2.7.12.2]
  MAPK1 (112907501): mitogen-activated protein kinase 1 [K04371; EC 2.7.11.24]
  MAPK3 (112929340): mitogen-activated protein kinase 3 [K04371; EC 2.7.11.24]
  ATF4 (112934037): cyclic AMP-dependent transcription factor ATF-4 [K04374]
  FOS (112927292): proto-oncogene c-Fos [K04379]
  JUN (112926091): LOW QUALITY PROTEIN: transcription factor AP-1 [K04448]
  ATF2 (112916383): cyclic AMP-dependent transcription factor ATF-2 isoform X1 [K04450]
  AKT3 (112923528): RAC-gamma serine/threonine-protein kinase isoform X1 [K04456; EC 2.7.11.1]
  AKT2 (112928376): RAC-beta serine/threonine-protein kinase [K04456; EC 2.7.11.1]
  AKT1 (112930303): RAC-alpha serine/threonine-protein kinase isoform X1 [K04456; EC 2.7.11.1]
  GNAO1 (112929627): guanine nucleotide-binding protein G(o) subunit alpha [K04534]
  GRM1 (112919501): metabotropic glutamate receptor 1 isoform X1 [K04603]
  GABBR1 (112912141): gamma-aminobutyric acid type B receptor subunit 1 isoform X1 [K04615]
  GABBR2 (112930871): gamma-aminobutyric acid type B receptor subunit 2 [K04615]
  GNAI2 (112911158): guanine nucleotide-binding protein G(i) subunit alpha-2 isoform X1 [K04630]
  GNAI3 (112918267): guanine nucleotide-binding protein G(k) subunit alpha [K04630]
  GNAI1 (112925393): guanine nucleotide-binding protein G(i) subunit alpha-1 isoform X1 [K04630]
  GNAS (112932168): guanine nucleotide-binding protein G(s) subunit alpha isoforms XLas isoform X1 [K04632]
  112932169: neuroendocrine secretory protein 55 [K04632]
  112922087: guanine nucleotide-binding protein G(q) subunit alpha [K04634]
  SP1 (112921180): transcription factor Sp1 isoform X1 [K04684]
  ITPR1 (112913302): inositol 1,4,5-trisphosphate receptor type 1 [K04958]
  ITPR2 (112917203): inositol 1,4,5-trisphosphate receptor type 2 [K04959]
  ITPR3 (112913900): inositol 1,4,5-trisphosphate receptor type 3 isoform X1 [K04960]
  KCNJ3 (112916497): potassium inwardly-rectifying channel subfamily J member 3 [K04997]
  KCNJ5 (112920124): potassium inwardly-rectifying channel subfamily J member 5 [K04999]
  KCNJ6 (112911377): potassium inwardly-rectifying channel subfamily J member 6 [K05000]
  KCNJ9 (112910103): potassium inwardly-rectifying channel subfamily J member 9 [K05002]
  POMC (112908494): LOW QUALITY PROTEIN: pro-opiomelanocortin [K05228]
  SRC (112928171): proto-oncogene tyrosine-protein kinase Src isoform X1 [K05704; EC 2.7.10.2]
  PLCB2 (112919942): 1-phosphatidylinositol 4,5-bisphosphate phosphodiesterase beta-2 isoform X1 [K05858; EC 3.1.4.11]
  PLCB3 (112924037): 1-phosphatidylinositol 4,5-bisphosphate phosphodiesterase beta-3 [K05858; EC 3.1.4.11]
  PLCB4 (112930053): 1-phosphatidylinositol 4,5-bisphosphate phosphodiesterase beta-4 isoform X1 [K05858; EC 3.1.4.11]
  PLCB1 (112930054): 1-phosphatidylinositol 4,5-bisphosphate phosphodiesterase beta-1 isoform X1 [K05858; EC 3.1.4.11]
  CREB1 (112922611): cyclic AMP-responsive element-binding protein 1 isoform X1 [K05870]
  PRKCD (112910129): protein kinase C delta type isoform X1 [K06068; EC 2.7.11.13]
  SHC1 (112918897): SHC-transforming protein 1 isoform X1 [K06279]
  112910765: keratin, type I cytoskeletal 13 [K07604]
  112910776: keratin, type I cytoskeletal 42 [K07604]
  112910782: keratin, type I cuticular Ha1 [K07604]
  KRT38 (112910784): keratin, type I cuticular Ha8-like [K07604]
  112910785: keratin, type I cuticular Ha3-II [K07604]
  112910786: keratin, type I cuticular Ha1 [K07604]
  112910787: keratin, type I cuticular Ha3-I [K07604]
  KRT17 (112910788): keratin, type I cytoskeletal 17 [K07604]
  KRT36 (112910793): keratin, type I cuticular Ha6 [K07604]
  KRT35 (112910794): keratin, type I cuticular Ha5 [K07604]
  KRT14 (112910795): keratin, type I cytoskeletal 14 [K07604]
  112910804: keratin, type I cuticular Ha4-like [K07604]
  112910805: keratin, type I cuticular Ha8-like [K07604]
  112910806: keratin, type I cuticular Ha8-like [K07604]
  KRT32 (112910807): keratin, type I cuticular Ha2 [K07604]
  KRT16 (112910808): keratin, type I cytoskeletal 16 [K07604]
  KRT19 (112910817): keratin, type I cytoskeletal 19 [K07604]
  KRT15 (112910818): keratin, type I cytoskeletal 15 [K07604]
  KRT9 (112910826): keratin, type I cytoskeletal 9 [K07604]
  KRT12 (112917754): keratin, type I cytoskeletal 12 [K07604]
  KRT10 (112917755): LOW QUALITY PROTEIN: keratin, type I cytoskeletal 10 [K07604]
  KRT20 (112917756): keratin, type I cytoskeletal 20 [K07604]
  112917758: keratin, type I cytoskeletal 27 isoform X1 [K07604]
  KRT39 (112918035): keratin, type I cytoskeletal 39 [K07604]
  KRT23 (112918036): keratin, type I cytoskeletal 23 [K07604]
  112918037: keratin, type I cytoskeletal 26-like [K07604]
  112918038: keratin, type I cytoskeletal 25 [K07604]
  KRT24 (112918039): keratin, type I cytoskeletal 24 isoform X1 [K07604]
  KRT40 (112918114): keratin, type I cytoskeletal 40 [K07604]
  KRT18 (112921162): keratin, type I cytoskeletal 18 [K07604]
  KRAS (112917213): GTPase KRas isoform X1 [K07827]
  NRAS (112916766): GTPase NRas [K07828]
  ADCY1 (112911455): adenylate cyclase type 1 [K08041; EC 4.6.1.1]
  ADCY2 (112934273): adenylate cyclase type 2 [K08042; EC 4.6.1.1]
  ADCY3 (112908545): adenylate cyclase type 3 [K08043; EC 4.6.1.1]
  ADCY4 (112926558): adenylate cyclase type 4 isoform X1 [K08044; EC 4.6.1.1]
  ADCY5 (112913504): adenylate cyclase type 5 [K08045; EC 4.6.1.1]
  ADCY6 (112921089): adenylate cyclase type 6 [K08046; EC 4.6.1.1]
  ADCY7 (112929565): adenylate cyclase type 7 [K08047; EC 4.6.1.1]
  ADCY8 (112915982): adenylate cyclase type 8 isoform X1 [K08048; EC 4.6.1.1]
  ADCY9 (112923266): adenylate cyclase type 9 [K08049; EC 4.6.1.1]
  HBEGF (112907933): heparin-binding EGF-like growth factor [K08523]
  RARA (112917766): retinoic acid receptor alpha [K08527]
  ESR1 (112919529): estrogen receptor alpha [K08550]
  ESR2 (112921345): estrogen receptor beta [K08551]
  PGR (112915845): progesterone receptor [K08556]
  CREB5 (112915694): cyclic AMP-responsive element-binding protein 5 [K09047]
  CREB3L2 (112908881): cyclic AMP-responsive element-binding protein 3-like protein 2 [K09048]
  CREB3L4 (112918871): cyclic AMP-responsive element-binding protein 3-like protein 4 isoform X1 [K09048]
  CREB3L1 (112924095): cyclic AMP-responsive element-binding protein 3-like protein 1 [K09048]
  CREB3 (112930843): cyclic AMP-responsive element-binding protein 3 isoform X1 [K09048]
  CREB3L3 (112935546): cyclic AMP-responsive element-binding protein 3-like protein 3 [K09048]
  ATF6B (112913633): cyclic AMP-dependent transcription factor ATF-6 beta isoform X1 [K09049]
  NCOA1 (112908518): nuclear receptor coactivator 1 isoform X1 [K09101; EC 2.3.1.48]
  HSP90B1 (112930659): endoplasmin [K09487]
  FKBP5 (112913926): peptidyl-prolyl cis-trans isomerase FKBP5 [K09571; EC 5.2.1.8]
  FKBP4 (112917397): peptidyl-prolyl cis-trans isomerase FKBP4 [K09571; EC 5.2.1.8]
  NCOA2 (112930085): nuclear receptor coactivator 2 isoform X1 [K11255]
  NCOA3 (112931868): nuclear receptor coactivator 3 isoform X1 [K11256; EC 2.3.1.48]
  NOS3 (112916218): nitric oxide synthase, endothelial isoform X1 [K13242; EC 1.14.13.39]
  SHC2 (112935467): SHC-transforming protein 2 isoform X1 [K17447]
  SHC3 (112908627): SHC-transforming protein 3 [K17448]
  SHC4 (112920045): SHC-transforming protein 4 [K17449]
  EBAG9 (112915930): estrogen receptor-binding fragment-associated gene 9 protein [K22455]
  GREB1 (112927707): growth regulating estrogen receptor binding 1 [K27477]

Name of this pathway: Estrogen signaling pathway - Vulpes vulpes (red fox)
KEGG pathway vvp04915
Class: Organismal Systems > Endocrine system
